Fatty acid biosynthesis in Haemonchus contortus

Class: Lipid metabolism. Proteins placed by automatic annotation (unreviewed entries).

Member: 3-hydroxyacyl-[acyl-carrier-protein] dehydratase (EC 4.2.1.59); 3-oxoacyl-[acyl-carrier-protein] reductase (EC 1.1.1.100); beta-ketoacyl-[acyl-carrier-protein] synthase I (EC 2.3.1.41); enoyl-[acyl-carrier-protein] reductase (NADPH, Re-specific) (EC 1.3.1.39); enoyl-[acyl-carrier-protein] reductase (EC 1.3.1.104); oleoyl-[acyl-carrier-protein] hydrolase (EC 3.1.2.14); [acyl-carrier-protein] S-acetyltransferase (EC 2.3.1.38). Genes: A0A7I4Z5J7
  a (3R)-hydroxyacyl-[ACP] = a (2E)-enoyl-[ACP] + H2O [RHEA:13097]
  (3R)-hydroxydecanoyl-[ACP] = (2E)-decenoyl-[ACP] + H2O [RHEA:41860]
  a (3R)-hydroxyacyl-[ACP] + NADP(+) = a 3-oxoacyl-[ACP] + NADPH + H(+) [RHEA:17397]
  a fatty acyl-[ACP] + malonyl-[ACP] + H(+) = a 3-oxoacyl-[ACP] + holo-[ACP] + CO2 [RHEA:22836]
  hexanoyl-[ACP] + malonyl-[ACP] + H(+) = 3-oxooctanoyl-[ACP] + holo-[ACP] + CO2 [RHEA:41836]
  decanoyl-[ACP] + malonyl-[ACP] + H(+) = 3-oxododecanoyl-[ACP] + holo-[ACP] + CO2 [RHEA:41868]
  dodecanoyl-[ACP] + malonyl-[ACP] + H(+) = 3-oxotetradecanoyl-[ACP] + holo-[ACP] + CO2 [RHEA:41884]
  octanoyl-[ACP] + malonyl-[ACP] + H(+) = 3-oxodecanoyl-[ACP] + holo-[ACP] + CO2 [RHEA:41852]
  tetradecanoyl-[ACP] + malonyl-[ACP] + H(+) = 3-oxohexadecanoyl-[ACP] + holo-[ACP] + CO2 [RHEA:41900]
  butanoyl-[ACP] + malonyl-[ACP] + H(+) = 3-oxohexanoyl-[ACP] + holo-[ACP] + CO2 [RHEA:41820]
  a 2,3-saturated acyl-[ACP] + NADP(+) = a (2E)-enoyl-[ACP] + NADPH + H(+) [RHEA:22564]
  (3R)-hydroxyhexadecanoyl-[ACP] = (2E)-hexadecenoyl-[ACP] + H2O [RHEA:41908]
  3-oxohexadecanoyl-[ACP] + NADPH + H(+) = (3R)-hydroxyhexadecanoyl-[ACP] + NADP(+) [RHEA:41904]
  3-oxohexanoyl-[ACP] + NADPH + H(+) = (3R)-hydroxyhexanoyl-[ACP] + NADP(+) [RHEA:41824]
  hexadecanoyl-[ACP] + malonyl-[ACP] + H(+) = 3-oxooctadecanoyl-[ACP] + holo-[ACP] + CO2 [RHEA:41916]
  (3R)-hydroxybutanoyl-[ACP] = (2E)-butenoyl-[ACP] + H2O [RHEA:41808]
  (3R)-hydroxydodecanoyl-[ACP] = (2E)-dodecenoyl-[ACP] + H2O [RHEA:41876]
  (3R)-hydroxytetradecanoyl-[ACP] = (2E)-tetradecenoyl-[ACP] + H2O [RHEA:41892]
  3-oxooctanoyl-[ACP] + NADPH + H(+) = (3R)-hydroxyoctanoyl-[ACP] + NADP(+) [RHEA:41840]
  (3R)-hydroxyoctanoyl-[ACP] = (2E)-octenoyl-[ACP] + H2O [RHEA:41844]
  (2E)-butenoyl-[ACP] + NADPH + H(+) = butanoyl-[ACP] + NADP(+) [RHEA:41812]
  (3R)-hydroxyhexanoyl-[ACP] = (2E)-hexenoyl-[ACP] + H2O [RHEA:41828]
  3-oxodecanoyl-[ACP] + NADPH + H(+) = (3R)-hydroxydecanoyl-[ACP] + NADP(+) [RHEA:41856]
  3-oxobutanoyl-[ACP] + NADPH + H(+) = (3R)-hydroxybutanoyl-[ACP] + NADP(+) [RHEA:41804]
  tetradecanoyl-[ACP] + H2O = tetradecanoate + holo-[ACP] + H(+) [RHEA:30123]
  hexadecanoyl-[ACP] + H2O = hexadecanoate + holo-[ACP] + H(+) [RHEA:41932]
  3-oxooctadecanoyl-[ACP] + NADPH + H(+) = (3R)-hydroxyoctadecanoyl-[ACP] + NADP(+) [RHEA:41920]
  acetyl-[ACP] + malonyl-[ACP] + H(+) = 3-oxobutanoyl-[ACP] + holo-[ACP] + CO2 [RHEA:41800]
  3-oxotetradecanoyl-[ACP] + NADPH + H(+) = (3R)-hydroxytetradecanoyl-[ACP] + NADP(+) [RHEA:41888]
  holo-[ACP] + acetyl-CoA = acetyl-[ACP] + CoA [RHEA:41788]
  (2E)-hexenoyl-[ACP] + NADPH + H(+) = hexanoyl-[ACP] + NADP(+) [RHEA:41832]
  (2E)-hexadecenoyl-[ACP] + NADPH + H(+) = hexadecanoyl-[ACP] + NADP(+) [RHEA:41912]
  3-oxododecanoyl-[ACP] + NADPH + H(+) = (3R)-hydroxydodecanoyl-[ACP] + NADP(+) [RHEA:41872]
  (2E)-tetradecenoyl-[ACP] + NADPH + H(+) = tetradecanoyl-[ACP] + NADP(+) [RHEA:41896]
  (2E)-octadecenoyl-[ACP] + NADPH + H(+) = octadecanoyl-[ACP] + NADP(+) [RHEA:41928]
  (2E)-octenoyl-[ACP] + NADPH + H(+) = octanoyl-[ACP] + NADP(+) [RHEA:41848]
  (3R)-hydroxyoctadecanoyl-[ACP] = (2E)-octadecenoyl-[ACP] + H2O [RHEA:41924]
  (2E)-decenoyl-[ACP] + NADPH + H(+) = decanoyl-[ACP] + NADP(+) [RHEA:41864]
  (2E)-dodecenoyl-[ACP] + NADPH + H(+) = dodecanoyl-[ACP] + NADP(+) [RHEA:41880]
Member: very-long-chain 3-oxoacyl-CoA synthase (EC 2.3.1.199). Genes: A0A7I4Y5V5, A0A7I4YGV6, A0A7I4YH02, A0A7I4YKU6, A0A7I4YN90, A0A7I4YNF4, A0A7I4YNG6, A0A7I5E8H1
  a very-long-chain acyl-CoA + malonyl-CoA + H(+) = a very-long-chain 3-oxoacyl-CoA + CO2 + CoA [RHEA:32727]
Member: very-long-chain (3R)-3-hydroxyacyl-CoA dehydratase (EC 4.2.1.134). Genes: A0A7I4YF46, A0A7I4Z5B0
  a very-long-chain (3R)-3-hydroxyacyl-CoA = a very-long-chain (2E)-enoyl-CoA + H2O [RHEA:45812]
